Photosynthesis > calvin cycle > ribulose-1,5-bisphosphat carboxylase/oxygenase (RuBisCo) activity
Elaeis guineensis, MapMan bin assignment (PLAZA 5.0)

Identifier: 1.2.1
Parent bin: Photosynthesis > calvin cycle
Child terms with annotated genes: Photosynthesis > calvin cycle > ribulose-1,5-bisphosphat carboxylase/oxygenase (RuBisCo) activity > RuBisCo heterodimer (3); Photosynthesis > calvin cycle > ribulose-1,5-bisphosphat carboxylase/oxygenase (RuBisCo) activity > RuBisCo assembly (15); Photosynthesis > calvin cycle > ribulose-1,5-bisphosphat carboxylase/oxygenase (RuBisCo) activity > RuBisCo regulation (7)

Photosynthesis > calvin cycle > ribulose-1,5-bisphosphat carboxylase/oxygenase (RuBisCo) activity > RuBisCo heterodimer (3):
p5.00_sc00001_p0744 p5.00_sc00042_p0089 p5.00_sc00058_p0031

Photosynthesis > calvin cycle > ribulose-1,5-bisphosphat carboxylase/oxygenase (RuBisCo) activity > RuBisCo assembly (15):
- p5.00_sc00001_p0384
- p5.00_sc00005_p0057
- p5.00_sc00023_p0195
- p5.00_sc00023_p0203
- p5.00_sc00035_p0148
- p5.00_sc00036_p0053
- p5.00_sc00064_p0079
- p5.00_sc00072_p0106
- p5.00_sc00075_p0044
- p5.00_sc00085_p0041
- p5.00_sc00089_p0015
- p5.00_sc00089_p0016
- p5.00_sc00127_p0024
- p5.00_sc00181_p0022
- p5.00_sc01293_p0001

Photosynthesis > calvin cycle > ribulose-1,5-bisphosphat carboxylase/oxygenase (RuBisCo) activity > RuBisCo regulation (7):
p5.00_sc00083_p0039, p5.00_sc07225_p0001, p5.00_sc00084_p0126, p5.00_sc00012_p0029, p5.00_sc00036_p0021, p5.00_sc00001_p0505, p5.00_sc00069_p0024
